UDP-4-deoxy-4-formamido-beta-L-arabinose biosynthesis in Xenorhabdus nematophila ATCC 19061

Class: Nucleotide-sugar biosynthesis. Proteins placed by automatic annotation (unreviewed entries).

Sub-pathway: UDP-4-deoxy-4-formamido-beta-L-arabinose from UDP-alpha-D-glucuronate
Step 1 of 3: UDP-4-amino-4-deoxy-L-arabinose formyltransferase (EC 2.1.2.13); UDP-glucuronic acid oxidase (UDP-4-keto-hexauronic acid decarboxylating) (EC 1.1.1.305). Genes: pbgP3 (XNC1_1837, D3VD31)
  UDP-4-amino-4-deoxy-beta-L-arabinose + (6R)-10-formyltetrahydrofolate = UDP-4-deoxy-4-formamido-beta-L-arabinose + (6S)-5,6,7,8-tetrahydrofolate + H(+) [RHEA:24706]
  UDP-alpha-D-glucuronate + NAD(+) = UDP-beta-L-threo-pentopyranos-4-ulose + CO2 + NADH [RHEA:24702]
Step 2 of 3: UDP-4-amino-4-deoxy-L-arabinose aminotransferase (EC 2.6.1.87). Genes: pgbP1 (XNC1_1835, D3VD29)
  UDP-4-amino-4-deoxy-beta-L-arabinose + 2-oxoglutarate = UDP-beta-L-threo-pentopyranos-4-ulose + L-glutamate [RHEA:24710]
